Organism: Candidatus Xiphinematobacter, genome GCA_016766615.1 (Verrucomicrobiota); 3 of 10 orthologous groups of one pathway present.

- AcoB, Pyruvate/2-oxoglutarate/acetoin dehydrogenase complex, dehydrogenase (E1) component, beta subunit (COG0022; EC 1.2.4.1): JMM75_02950 (QQY07589.1, 321 aa)
- AceF, Pyruvate/2-oxoglutarate dehydrogenase complex, dihydrolipoamide acyltransferase (E2) component (COG0508; EC 2.3.1.12): JMM75_00475 (QQY07757.1, 389 aa), JMM75_01585 (QQY07933.1, 176 aa), JMM75_02945 (QQY07588.1, 73 aa)
- AcoA, TPP-dependent pyruvate or acetoin dehydrogenase subunit alpha (COG1071; EC 1.2.4.1): JMM75_00465 (QQY07756.1, 389 aa), JMM75_02955 (QQY08020.1, 317 aa)
Not found in this genome: PorA (COG0674), PorB (COG1013), PorG (COG1014), PorD (COG1144), PflD (COG1882), AceE (COG2609), PDC1 (COG3961)

Pathway or system: Pyruvate oxidation.
